Organism: Chlorocebus sabaeus
Source: Rat Genome Database Pathway Ontology annotations
Evidence codes: ISO sequence orthology

Genes annotated directly (2):
- KDR (kinase insert domain receptor): ISO PMID:18221855
- VEGFA (vascular endothelial growth factor A): ISO PMID:18221855

Pathway: altered vascular endothelial growth factor signaling pathway involving proteins affecting its expression
An altered VEGF signaling pathway due to mutation(s), any activity change in the proteins that regulate VEGF expression. They include transcription factors such as the hypoxia-inducible factor and the many proteins impacting on the stability and/or activity of these factors.
Identifier: PW:0000353
Parent terms: is a altered vascular endothelial growth factor signaling pathway
